A KEGG organism pathway
Organism: Brevibacillus gelatini (Prokaryotes > Bacteria > Bacilli > Brevibacillus)
Genes are placed on KEGG's reference pathway by orthology. The organism may not use every step.
Only part of this genome's gene assignments is listed here.

Reaction sequence 1 (genes listed for only part of it)
1) L-Glutamate => N-Acetyl-L-glutamate. Reaction R00259.
2) N-Acetyl-L-glutamate => N-Acetyl-L-glutamate 5-phosphate. ATP + N-Acetyl-L-glutamate <=> ADP + N-Acetyl-L-glutamate 5-phosphate (R02649, EC 2.7.2.8). Catalysed by acetylglutamate kinase: argB (AAFJ72_19425).
3) N-Acetyl-L-glutamate 5-phosphate => N-Acetyl-L-glutamate 5-semialdehyde. N-Acetyl-L-glutamate 5-semialdehyde + Orthophosphate + NADP+ <=> N-Acetyl-L-glutamate 5-phosphate + NADPH + H+ (R03443, EC 1.2.1.38). Catalysed by N-acetyl-gamma-glutamyl-phosphate reductase: argC (AAFJ72_19430).
4) N-Acetyl-L-glutamate 5-semialdehyde => N-Acetylornithine. N-Acetylornithine + 2-Oxoglutarate <=> N-Acetyl-L-glutamate 5-semialdehyde + L-Glutamate (R02283, EC 2.6.1.11). Catalysed by acetylornithine/N-succinyldiaminopimelate aminotransferase: AAFJ72_14375.
5) N-Acetylornithine => L-Ornithine. Reaction R00669 or R02282.

Reaction sequence 2 (genes listed for only part of it)
1) Ammonia => L-Glutamine. ATP + L-Glutamate + Ammonia <=> ADP + Orthophosphate + L-Glutamine (R00253, EC 6.3.1.2). Catalysed by glutamine synthetase: glnA (AAFJ72_12255), glnA (AAFJ72_18110).
2) L-Glutamine => Carbamoyl phosphate. 2 ATP + L-Glutamine + HCO3- + H2O <=> 2 ADP + Orthophosphate + L-Glutamate + Carbamoyl phosphate (R00575, EC 6.3.5.5). Catalysed by carbamoyl-phosphate synthase large subunit: AAFJ72_15830.
3) Carbamoyl phosphate => L-Citrulline. Carbamoyl phosphate + L-Ornithine <=> Orthophosphate + L-Citrulline (R01398, EC 2.1.3.3). Catalysed by ornithine carbamoyltransferase: argF (AAFJ72_19405).
4) L-Citrulline => N-(L-Arginino)succinate. Reaction R01954.
5) N-(L-Arginino)succinate => L-Arginine. N-(L-Arginino)succinate <=> Fumarate + L-Arginine (R01086, EC 4.3.2.1). Catalysed by argininosuccinate lyase: argH (AAFJ72_16815), argH (AAFJ72_19385).
6) L-Arginine => CO2 + Ammonia. Reaction R13308.

Further reactions
- L-Arginine => L-Ornithine + Urea. L-Arginine + H2O <=> L-Ornithine + Urea (R00551, EC 3.5.3.1). Catalysed by arginase: rocF (AAFJ72_01610).
- L-Glutamine => Ammonia. L-Glutamine + H2O <=> L-Glutamate + Ammonia (R00256, EC 3.5.1.2, 6.3.5.5). Catalysed by carbamoyl-phosphate synthase large subunit: AAFJ72_15830; phosphoribosylformylglycinamidine synthase subunit PurQ / glutaminase: purQ (AAFJ72_02975).

Name of this pathway: Arginine biosynthesis - Brevibacillus gelatini
KEGG pathway bgel00220
Class: Metabolism > Amino acid metabolism

Modules complete in this genome
- Ornithine biosynthesis, glutamate => ornithine (M00028)
